DNA replication in Acaromyces ingoldii

Class: Genetic information processing. Proteins placed by automatic annotation (unreviewed entries).

Member: ribonucleoside-diphosphate reductase (EC 1.17.4.1). Genes: FA10DRAFT_302624 (A0A316YMG7)
  a 2'-deoxyribonucleoside 5'-diphosphate + [thioredoxin]-disulfide + H2O = a ribonucleoside 5'-diphosphate + [thioredoxin]-dithiol [RHEA:23252]
